# ATP-dependent chromatin remodeling - Colias croceus (clouded yellow)
KEGG pathway ccrc03082
Organism: Colias croceus (clouded yellow) (Eukaryotes > Animals > Insects > Lepidoptera)
The steps and any description are KEGG's general ones. This genome's genes are matched to them by orthology.
Class: Genetic Information Processing > Chromosome

Genes
- Iswi (123692049): chromatin-remodeling complex ATPase chain Iswi isoform X1 [K11654; EC 5.6.2.-]
- 123703935: uncharacterized protein LOC123703935 [K26167]
- Chrac-16 (123692555): chromatin accessibility complex 16kD protein [K11656]
- Chrac-14 (123703643): DNA polymerase epsilon subunit 3 [K02326; EC 2.7.7.7]
- E(bx) (123690819): nucleosome-remodeling factor subunit NURF301 [K11728]
- Caf1-55 (123698025): chromatin assembly factor 1 p55 subunit [K10752]
- 123705072: chromatin complexes subunit BAP18-like isoform X1 [K23406]
- 123706266: uncharacterized protein LOC123706266 isoform X1 [K23406]
- Nurf-38 (123693457): inorganic pyrophosphatase isoform X1 [K11726; EC 3.6.1.1]
- dikar (123705575): uncharacterized protein LOC123705575 isoform X1 [K25830]
- Mi-2 (123690904): chromodomain-helicase-DNA-binding protein Mi-2 homolog [K11643; EC 5.6.2.-]
- HDAC1 (123694231): histone deacetylase HDAC1 [K06067; EC 3.5.1.98]
- MBD-like (123698773): methyl-CpG-binding domain protein 3 isoform X1 [K11590]
- MTA1-like (123699894): metastasis-associated protein MTA3 [K11660]
- 123703180: transcriptional repressor p66-alpha-like [K23194]
- 123700577: ATP-dependent helicase brm-like [K11647; EC 5.6.2.-]
- 123705058: ATP-dependent helicase brm-like isoform X1 [K11647; EC 5.6.2.-]
- Snr1 (123700330): SWI/SNF-related matrix-associated actin-dependent regulator of chromatin subfamily B member 1-A isoform X1 [K11648]
- mor (123700961): SWI/SNF complex subunit SMARCC2 isoform X1 [K11649]
- Bap60 (123691267): brahma-associated protein of 60 kDa [K11650]
- Bap111 (123701379): SWI/SNF-related matrix-associated actin-dependent regulator of chromatin subfamily E member 1 isoform X1 [K11651]
- 123695264: actin-5C [K05692]
- 123695876: actin, cytoplasmic A3a [K05692]
- A1 (123703067): actin, muscle [K05692]
- Bap55 (123704110): actin-like protein 6A [K11652]
- BCL7-like (123691110): B-cell CLL/lymphoma 7 protein family member A [K25605]
- osa (123700956): trithorax group protein osa isoform X1 [K11653]
- d4 (123701900): zinc finger protein ubi-d4 A-like isoform X1 [K13196]
- polybromo (123702697): protein polybromo-1 [K11757]
- 123705741: bromodomain-containing protein 7-like isoform X1 [K11723]
- Ino80 (123700672): chromatin-remodeling ATPase INO80 [K11665; EC 5.6.2.-]
- 123690920: INO80 complex subunit B isoform X1 [K11666]
- 123695499: INO80 complex subunit C [K11667]
- 123696448: INO80 complex subunit E [K11669]
- Rcd5 (123691747): microspherule protein 1 [K11674]
- Uch-L5 (123705402): ubiquitin carboxyl-terminal hydrolase isozyme L5 [K05610; EC 3.4.19.12]
- pont (123692443): ruvB-like helicase 1 [K04499; EC 5.6.2.4]
- rept (123704615): ruvB-like helicase 2 [K11338; EC 5.6.2.3]
- Arp5 (123697987): actin-related protein 5 [K11672]
- Arp8 (123701797): actin-related protein 8 [K11673]
- PHO (123704411): transcriptional repressor protein YY1-like isoform X1 [K09201]
- 123695472: HMG1/2-like protein [K11680]
- DMAP1 (123693880): DNA methyltransferase 1-associated protein 1 [K11324]
- Gas41 (123691113): YEATS domain-containing protein 4 [K11341]
- His2Av (123695029): histone H2A.V [K11251]
- 123702078: histone H2A [K11251]
- 123702079: histone H2A [K11251]
- 123702080: histone H2A [K11251]
- 123702081: histone H2A [K11251]
- 123702082: histone H2A [K11251]
- 123703817: histone H2A-like [K11251]
- Arp6 (123703996): actin-related protein 6 [K11662]
- 123697885: zinc finger HIT domain-containing protein 1 [K11663]
- Nipped-A (123706427): transcription-associated protein 1 [K08874]
- MRG15 (123698576): mortality factor 4-like protein 1 [K11339]
- MrgBP (123701604): MRG/MORF4L-binding protein isoform X1 [K11343]
- 123704586: bromodomain-containing protein 8-like [K11321]
- Ing3 (123697721): inhibitor of growth protein 3 [K11319]
- E(Pc) (123704230): uncharacterized protein LOC123704230 isoform X1 [K11322]
- Eaf6 (123692256): chromatin modification-related protein MEAF6 [K11344]
- Tip60 (123697362): histone acetyltransferase Tip60 isoform X1 [K11304; EC 2.3.1.48]
